EGFR tyrosine kinase inhibitor resistance - Mus pahari (shrew mouse)
KEGG pathway mpah01521
Organism: Mus pahari (shrew mouse) (Eukaryotes > Animals > Mammals > Rodents)
Genes are placed on KEGG's reference pathway by orthology. The organism may not use every step.
Class: Human Diseases > Drug resistance: antineoplastic

Interactions and regulation (reference wiring, genes placed by orthology):
  Key: -> activation, -| inhibition, => induced expression, =| repressed expression, --- binding, -+- dissociation, ..> indirect effect, -/- lost interaction, ... state change.
  Egf -> Egfr; the complex of Erbb2 + Egfr; the complex of Egfr + Erbb3
  the complex of Erbb2 + Egfr -> Jak1/Jak2; Src; Gab1; Plcg1/Plcg2; Shc1 group (Shc1, Shc2, Shc3, Shc4)
  Src -> Stat3 (phosphorylation)
  Jak1/Jak2 -> Stat3 (phosphorylation)
  Stat3 --- Stat3
  Gab1 -> Pik3ca group (Pik3ca, Pik3cd, Pik3cb, Pik3r3, Pik3r1, Pik3r2)
  Pik3ca group -> Phosphatidylinositol-3,4,5-trisphosphate
  Phosphatidylinositol-3,4,5-trisphosphate -> Akt2/Akt3/Akt1
  Akt2/Akt3/Akt1 -> Mtor (phosphorylation)
  Akt2/Akt3/Akt1 -| Bad; Gsk3b; Foxo3 (phosphorylation)
  Foxo3 => Bcl2l11
  Mtor -> Rps6kb2/Rps6kb1 (phosphorylation)
  Mtor -| Eif4ebp1 (phosphorylation)
  Rps6kb2/Rps6kb1 -> Rps6
  Eif4ebp1 -| Eif4e/Eif4e2/Eif4e1b
  Shc1 group -> Grb2
  Grb2 -> Sos2/Sos1
  Sos2/Sos1 -> Hras group (Hras, Kras, Nras, 110318967 [HRAS], 110333346 [HRAS], 110338480 [HRAS])
  Hras group -> Braf/Raf1/Araf
  Braf/Raf1/Araf -> Map2k1/Map2k2 (phosphorylation)
  Map2k1/Map2k2 -> Mapk3/Mapk1 (phosphorylation)
  Mapk3/Mapk1 -| Bcl2l11 (phosphorylation)
  Bcl2l11 -> Bax
  Bcl2l11 -| Bcl2l1; Bcl2
  Bcl2l1 -| Bax
  Bcl2 -| Bax
  Plcg1/Plcg2 -> Diacylglycerol
  Diacylglycerol -> Prkca/Prkcb/Prkcg
  Prkca/Prkcb/Prkcg -> Braf/Raf1/Araf (indirect effect)
  Egfr -> Jak1/Jak2; Src; Gab1; Plcg1/Plcg2; Shc1 group
  the complex of Egfr + Erbb3 -> Jak1/Jak2; Src; Gab1; Plcg1/Plcg2; Shc1 group
  Tgfa -> Egfr; the complex of Erbb2 + Egfr; the complex of Egfr + Erbb3
  Gefitinib (JP19/USAN/INN) -| Egfr (missing interaction)
  Erlotinib (INN) -| Egfr (missing interaction)
  Nrg1/Nrg2 -> the complex of Egfr + Erbb3; the complex of Erbb3 + Erbb2
  the complex of Erbb3 + Erbb2 -> Jak1/Jak2; Src; Gab1; Plcg1/Plcg2; Shc1 group
  Pten -| Phosphatidylinositol-3,4,5-trisphosphate (missing interaction)
  Hgf -> the complex of Met + Erbb3; Met
  Met -> Erbb3 (phosphorylation)
  Met -> Jak1/Jak2; Src; Gab1; Plcg1/Plcg2; Shc1 group
  the complex of Met + Erbb3 -> Jak1/Jak2; Src; Gab1; Plcg1/Plcg2; Shc1 group
  Igf1 -> Igf1r
  Igf1r -> Jak1/Jak2; Src; Gab1; Plcg1/Plcg2; Shc1 group
  Vegfa -> Kdr
  Kdr -> Jak1/Jak2; Src; Gab1; Plcg1/Plcg2; Shc1 group
  Pdgfa group (Pdgfa, Pdgfb, Pdgfc, Pdgfd) -> Pdgfra/Pdgfrb
  Pdgfra/Pdgfrb -> Jak1/Jak2; Src; Gab1; Plcg1/Plcg2; Shc1 group
  Nf1 -| Hras group (missing interaction)
  Fgf2 -> Fgfr2/Fgfr3
  Fgfr2/Fgfr3 -> Jak1/Jak2; Src; Gab1; Plcg1/Plcg2; Shc1 group
  Gas6 -> Axl
  Axl -> Jak1/Jak2; Src; Gab1; Plcg1/Plcg2; Shc1 group
  Il6 -> Il6r
  Il6r -> Jak1/Jak2; Src; Gab1; Plcg1/Plcg2; Shc1 group

Genes:
  Pik3ca (110319750): phosphatidylinositol 4,5-bisphosphate 3-kinase catalytic subunit alpha isoform isoform X1 [K00922; EC 2.7.1.153]
  Pik3cd (110323448): phosphatidylinositol 4,5-bisphosphate 3-kinase catalytic subunit delta isoform isoform X1 [K00922; EC 2.7.1.153]
  Pik3cb (110327251): phosphatidylinositol 4,5-bisphosphate 3-kinase catalytic subunit beta isoform isoform X1 [K00922; EC 2.7.1.153]
  Pten (110312812): phosphatidylinositol 3,4,5-trisphosphate 3-phosphatase and dual-specificity protein phosphatase PTEN [K01110; EC 3.1.3.16, 3.1.3.48, 3.1.3.67]
  Plcg1 (110319649): 1-phosphatidylinositol 4,5-bisphosphate phosphodiesterase gamma-1 isoform X1 [K01116; EC 3.1.4.11]
  Bad (110326250): bcl2-associated agonist of cell death isoform X1 [K02158]
  Bax (110320030): apoptosis regulator BAX isoform X1 [K02159]
  Bcl2 (110321591): apoptosis regulator Bcl-2 [K02161]
  Pik3r3 (110322865): phosphatidylinositol 3-kinase regulatory subunit gamma isoform X1 [K02649]
  Pik3r1 (110328811): phosphatidylinositol 3-kinase regulatory subunit alpha isoform X1 [K02649]
  Pik3r2 (110336420): phosphatidylinositol 3-kinase regulatory subunit beta [K02649]
  Prkca (110332714): protein kinase [K02677; EC 2.7.11.13]
  110318967: GTPase HRas-like isoform X1 [K02833]
  Hras (110319567): GTPase HRas [K02833]
  110333346: GTPase HRas-like [K02833]
  110338480: GTPase HRas-like [K02833]
  Rps6 (110322972): 40S ribosomal protein S6 [K02991]
  Gsk3b (110329614): glycogen synthase kinase-3 beta isoform X1 [K03083; EC 2.7.11.26]
  Sos2 (110324314): son of sevenless homolog 2 isoform X1 [K03099]
  Sos1 (110335780): son of sevenless homolog 1 [K03099]
  Eif4e (110319975): eukaryotic translation initiation factor 4E [K03259]
  Eif4e2 (110321626): eukaryotic translation initiation factor 4E type 2 isoform X1 [K03259]
  Eif4e1b (110334033): eukaryotic translation initiation factor 4E type 1B isoform X1 [K03259]
  Egf (110320006): pro-epidermal growth factor isoform X1 [K04357]
  Pdgfa (110312881): platelet-derived growth factor subunit [K04359]
  Egfr (110330480): epidermal growth factor receptor isoform X1 [K04361; EC 2.7.10.1]
  Pdgfra (110331028): platelet-derived growth factor receptor alpha isoform X1 [K04363; EC 2.7.10.1]
  Grb2 (110331195): growth factor receptor-bound protein 2 isoform X1 [K04364]
  Braf (110316269): serine/threonine-protein kinase B-raf [K04365; EC 2.7.11.1]
  Raf1 (110314893): RAF proto-oncogene serine/threonine-protein kinase isoform X1 [K04366; EC 2.7.11.1]
  Map2k1 (110327244): dual specificity mitogen-activated protein kinase kinase 1 [K04368; EC 2.7.12.2]
  Map2k2 (110326321): dual specificity mitogen-activated protein kinase kinase 2 isoform X1 [K04369; EC 2.7.12.2]
  Mapk3 (110320020): mitogen-activated protein kinase 3 isoform X1 [K04371; EC 2.7.11.24]
  Mapk1 (110329343): mitogen-activated protein kinase 1 isoform X1 [K04371; EC 2.7.11.24]
  Jak2 (110316808): tyrosine-protein kinase JAK2 [K04447; EC 2.7.10.2]
  Akt2 (110317258): RAC-beta serine/threonine-protein kinase isoform X1 [K04456; EC 2.7.11.1]
  Akt3 (110322284): RAC-gamma serine/threonine-protein kinase [K04456; EC 2.7.11.1]
  Akt1 (110324386): RAC-alpha serine/threonine-protein kinase isoform X1 [K04456; EC 2.7.11.1]
  Bcl2l1 (110318630): bcl-2-like protein 1 [K04570]
  Rps6kb2 (110315992): ribosomal protein S6 kinase beta-2 [K04688; EC 2.7.11.1]
  Rps6kb1 (110331448): ribosomal protein S6 kinase beta-1 isoform X1 [K04688; EC 2.7.11.1]
  Stat3 (110332765): signal transducer and activator of transcription 3 isoform X1 [K04692]
  Il6r (110320682): interleukin-6 receptor subunit alpha isoform X1 [K05055]
  Erbb2 (110331339): receptor tyrosine-protein kinase erbB-2 [K05083; EC 2.7.10.1]
  Erbb3 (110326297): receptor tyrosine-protein kinase erbB-3 [K05084; EC 2.7.10.1]
  Igf1r (110324292): insulin-like growth factor 1 receptor isoform X1 [K05087; EC 2.7.10.1]
  Pdgfrb (110333065): platelet-derived growth factor receptor beta isoform X1 [K05089; EC 2.7.10.1]
  Fgfr2 (110326449): fibroblast growth factor receptor 2 isoform X1 [K05093; EC 2.7.10.1]
  Fgfr3 (110330788): fibroblast growth factor receptor 3 isoform X1 [K05094; EC 2.7.10.1]
  Kdr (110330463): vascular endothelial growth factor receptor 2 [K05098; EC 2.7.10.1]
  Met (110316104): hepatocyte growth factor receptor [K05099; EC 2.7.10.1]
  Axl (110336330): tyrosine-protein kinase receptor UFO isoform X1 [K05115; EC 2.7.10.1]
  Il6 (110317140): interleukin-6 [K05405]
  Vegfa (110335444): vascular endothelial growth factor [K05448]
  Pdgfc (110319957): platelet-derived growth factor [K05450]
  Pdgfd (110327924): platelet-derived growth factor [K05450]
  Nrg1 (110337182): pro-neuregulin-1, membrane-bound isoform isoform X1 [K05455]
  Nrg2 (110333131): pro-neuregulin-2, membrane-bound isoform isoform X1 [K05456]
  Igf1 (110326668): insulin-like growth factor I isoform X1 [K05459]
  Hgf (110316234): hepatocyte growth factor isoform X1 [K05460]
  Gas6 (110336578): growth arrest-specific protein 6 [K05464]
  Src (110317793): proto-oncogene tyrosine-protein kinase Src isoform X1 [K05704; EC 2.7.10.2]
  Plcg2 (110337392): 1-phosphatidylinositol 4,5-bisphosphate phosphodiesterase gamma-2 [K05859; EC 3.1.4.11]
  Shc1 (110320247): SHC-transforming protein 1 isoform X1 [K06279]
  Mtor (110323363): serine/threonine-protein kinase mTOR [K07203; EC 2.7.11.1]
  Eif4ebp1 (110336761): eukaryotic translation initiation factor 4E-binding protein 1 [K07205]
  Kras (110316221): GTPase KRas isoform X1 [K07827]
  Nras (110320340): GTPase NRas [K07828]
  Nf1 (110331829): neurofibromin [K08052]
  Tgfa (110316577): protransforming growth factor alpha [K08774]
  Araf (110314283): serine/threonine-protein kinase A-Raf [K08845; EC 2.7.11.1]
  Foxo3 (110326428): forkhead box protein O3 [K09408]
  Gab1 (110337474): GRB2-associated-binding protein 1 isoform X1 [K09593]
  Jak1 (110322912): tyrosine-protein kinase JAK1 [K11217; EC 2.7.10.2]
  Bcl2l11 (110318278): bcl-2-like protein 11 isoform X1 [K16341]
  Pdgfb (110334927): platelet-derived growth factor subunit [K17386]
  Shc2 (110326457): SHC-transforming protein 2 [K17447]
  Shc3 (110333751): SHC-transforming protein 3 isoform X1 [K17448]
  Shc4 (110318126): SHC-transforming protein 4 [K17449]
  Fgf2 (110320512): fibroblast growth factor 2 isoform X1 [K18497]
  Prkcb (110320075): protein kinase [K19662; EC 2.7.11.13]
  Prkcg (110336366): protein kinase [K19663; EC 2.7.11.13]
